Organism: Acetobacter okinawensis. Proteins placed by automatic annotation (unreviewed entries).

Sub-pathway: cob(II)yrinate a,c-diamide from sirohydrochlorin (anaerobic route)
Step 6 of 10: cobalt-precorrin-5B (C(1))-methyltransferase (EC 2.1.1.195). Genes: cbiD (HK26_01080, A0A252BVA9)
  Co-precorrin-5B + S-adenosyl-L-methionine = Co-precorrin-6A + S-adenosyl-L-homocysteine [RHEA:26285]

Sub-pathway: adenosylcobalamin from cob(II)yrinate a,c-diamide
Step 2 of 7: corrinoid adenosyltransferase (EC 2.5.1.17). Genes: HK26_11835 (A0A252BVQ9)
  2 cob(II)yrinate a,c diamide + reduced [electron-transfer flavoprotein] + 2 ATP = 2 adenosylcob(III)yrinate a,c-diamide + 2 triphosphate + oxidized [electron-transfer flavoprotein] + 3 H(+) [RHEA:11528]
  2 cob(II)alamin + reduced [electron-transfer flavoprotein] + 2 ATP = 2 adenosylcob(III)alamin + 2 triphosphate + oxidized [electron-transfer flavoprotein] + 3 H(+) [RHEA:28671]
Step 2 of 7: corrinoid adenosyltransferase (EC 2.5.1.17). Genes: HK26_05505 (A0A252BT52)
  2 cob(II)alamin + reduced [electron-transfer flavoprotein] + 2 ATP = 2 adenosylcob(III)alamin + 2 triphosphate + oxidized [electron-transfer flavoprotein] + 3 H(+) [RHEA:28671]
  2 cob(II)yrinate a,c diamide + reduced [electron-transfer flavoprotein] + 2 ATP = 2 adenosylcob(III)yrinate a,c-diamide + 2 triphosphate + oxidized [electron-transfer flavoprotein] + 3 H(+) [RHEA:11528]
Step 5 of 7: adenosylcobinamide-phosphate guanylyltransferase (EC 2.7.7.62); adenosylcobinamide kinase (EC 2.7.1.156). Genes: HK26_05465 (A0A252BSV3)
  adenosylcob(III)inamide phosphate + GTP + H(+) = adenosylcob(III)inamide-GDP + diphosphate [RHEA:22712]
  adenosylcob(III)inamide + GTP = adenosylcob(III)inamide phosphate + GDP + H(+) [RHEA:15765]
  adenosylcob(III)inamide + ATP = adenosylcob(III)inamide phosphate + ADP + H(+) [RHEA:15769]
Step 7 of 7: adenosylcobinamide-GDP ribazoletransferase (EC 2.7.8.26). Genes: cobS (HK26_05475, A0A252BSU2)
  alpha-ribazole 5'-phosphate + adenosylcob(III)inamide-GDP = adenosylcob(III)alamin 5'-phosphate + GMP + H(+) [RHEA:23560]
  alpha-ribazole + adenosylcob(III)inamide-GDP = adenosylcob(III)alamin + GMP + H(+) [RHEA:16049]

Not placed at a step:
Member: threonine-phosphate decarboxylase (EC 4.1.1.81). Genes: HK26_05485 (A0A252BT11)
  O-phospho-L-threonine + H(+) = (R)-1-aminopropan-2-yl phosphate + CO2 [RHEA:11492]
Other members. Genes: cobD (HK26_05490, A0A252BST0), cobQ (HK26_05500, A0A252BSW4), HK26_01065 (A0A252BUV5), HK26_01050 (A0A252BUV8), cobH (HK26_01045, A0A252BUW5), HK26_01075 (A0A252BUY7), HK26_01055 (A0A252BV03), HK26_01060 (A0A252BV58)

Pathway: adenosylcobalamin biosynthesis (cofactor biosynthesis) in Acetobacter okinawensis.
